Selenocompound metabolism - Pelecanus crispus (Dalmatian pelican)
KEGG pathway pcri00450
Organism: Pelecanus crispus (Dalmatian pelican) (Eukaryotes > Animals > Birds > other Neoaves)
Derived from the reference map by orthology, which does not show that the pathway is active here.
Class: Metabolism > Metabolism of other amino acids

## Reactions
- L-Selenocysteine => L-Alanine + Hydrogen selenide. L-Selenocysteine + Reduced acceptor <=> Hydrogen selenide + L-Alanine + Acceptor (R03599, EC 4.4.1.16). Catalysed by selenocysteine lyase: SCLY (104033995).
- Hydrogen selenide => Selenophosphoric acid. ATP + Hydrogen selenide + H2O <=> AMP + Selenophosphoric acid + Orthophosphate (R03595, EC 2.7.9.3). Catalysed by selenide, water dikinase: SEPHS1 (104036448).
- O-Phosphoseryl-tRNA(Sec) + Selenophosphoric acid => L-Selenocysteinyl-tRNA(Sec). O-Phosphoseryl-tRNA(Sec) + Selenophosphoric acid + H2O <=> L-Selenocysteinyl-tRNA(Sec) + 2 Orthophosphate (R08224, EC 2.9.1.2). Catalysed by O-phospho-L-seryl-tRNASec:L-selenocysteinyl-tRNA synthase: SEPSECS (104024817).
- Selenate => Adenylyl selenate. ATP + Selenate <=> Diphosphate + Adenylyl selenate (R04929, EC 2.7.7.4). Catalysed by 3'-phosphoadenosine 5'-phosphosulfate synthase: PAPSS1 (104036349), PAPSS2 (104037204).
- Se-Methyl-L-selenocysteine => Methaneselenol. Se-Methyl-L-selenocysteine + H2O <=> Pyruvate + Ammonia + Methaneselenol (R09366, EC 4.4.1.1, 4.4.1.13). Catalysed by kynurenine---oxoglutarate transaminase / cysteine-S-conjugate beta-lyase / glutamine---phenylpyruvate transaminase: KYAT1 (104032325), KYAT3 (104038431); cystathionine gamma-lyase: CTH (104036263).
- Se-Methyl-L-selenocysteine => Methylselenopyruvate. Se-Methyl-L-selenocysteine + 4-Methylthio-2-oxobutanoic acid <=> Methylselenopyruvate + L-Methionine (R09373, EC 2.6.1.-). Catalysed by kynurenine---oxoglutarate transaminase / cysteine-S-conjugate beta-lyase / glutamine---phenylpyruvate transaminase: KYAT1, KYAT3.
- L-Selenocystathionine => Selenohomocysteine. L-Selenocystathionine + H2O <=> Selenohomocysteine + Ammonia + Pyruvate (R04941, EC 4.4.1.13). Catalysed by kynurenine---oxoglutarate transaminase / cysteine-S-conjugate beta-lyase / glutamine---phenylpyruvate transaminase: KYAT1, KYAT3.
- Selenohomocysteine => L-Selenomethionine. Selenohomocysteine + 5-Methyltetrahydropteroyltri-L-glutamate <=> L-Selenomethionine + Tetrahydropteroyltri-L-glutamate (R09365, EC 2.1.1.13). Catalysed by 5-methyltetrahydrofolate--homocysteine methyltransferase: MTR (104030456).
- L-Selenomethionine => Methaneselenol. L-Selenomethionine + H2O <=> Methaneselenol + Ammonia + 2-Oxobutanoate (R04770, EC 4.4.1.1). Catalysed by cystathionine gamma-lyase: CTH.
- L-Selenomethionine => Selenomethionyl-tRNA(Met). ATP + L-Selenomethionine + tRNA(Met) <=> AMP + Diphosphate + Selenomethionyl-tRNA(Met) (R04773, EC 6.1.1.10). Catalysed by methionyl-tRNA synthetase: MARS1 (104026838), MARS2 (104030954).
- Selenite => Hydrogen selenide. Hydrogen selenide + 3 NADP+ + 3 H2O <=> Selenite + 3 NADPH + 5 H+ (R03596, EC 1.8.1.9). Catalysed by thioredoxin reductase (NADPH): TXNRD3 (104025860), TXNRD1 (104038512), TXNRD2 (104038520).
- L-Seryl-tRNA(Sec) => O-Phosphoseryl-tRNA(Sec). L-Seryl-tRNA(Sec) + ATP <=> O-Phosphoseryl-tRNA(Sec) + ADP (R08223, EC 2.7.1.164). Catalysed by O-phosphoseryl-tRNA(Sec) kinase: PSTK (104024438).
- Methylselenic acid => Methaneselenol. 2 NADPH + 2 H+ + Methylselenic acid <=> 2 NADP+ + 2 H2O + Methaneselenol (R09372, EC 1.8.1.9). Catalysed by thioredoxin reductase (NADPH): TXNRD3, TXNRD1, TXNRD2.
